Tricarboxylic acid cycle in Arsenicicoccus cauae

Class: Carbohydrate metabolism. Proteins placed by automatic annotation (unreviewed entries).

Sub-pathway: (S)-malate from fumarate
Step 1 of 1: fumarate hydratase (EC 4.2.1.2). Genes: fumC (GGG17_06155, A0A6I3ISA6)
  (S)-malate = fumarate + H2O [RHEA:12460]

Sub-pathway: isocitrate from oxaloacetate
Step 1 of 2: citrate synthase (unknown stereospecificity) (EC 2.3.3.16); citrate (Si)-synthase (EC 2.3.3.1). Genes: GGG17_15750 (A0A6I3II38), GGG17_01190 (A0A6I3IQG6), GGG17_11590 (A0A6I3IRM7)
  oxaloacetate + acetyl-CoA + H2O = citrate + CoA + H(+) [RHEA:16845]
Step 2 of 2: aconitate hydratase (EC 4.2.1.3). Genes: acnA (GGG17_13325, A0A6I3ISQ3)
  citrate = D-threo-isocitrate [RHEA:10336]

Sub-pathway: succinyl-CoA from 2-oxoglutarate (dehydrogenase route)
Step 1 of 1: dihydrolipoyllysine-residue succinyltransferase (EC 2.3.1.61); oxoglutarate dehydrogenase (succinyl-transferring) (EC 1.2.4.2). Genes: GGG17_15215 (A0A6I3IAQ2)
  N(6)-[(R)-dihydrolipoyl]-L-lysyl-[protein] + succinyl-CoA = N(6)-[(R)-S(8)-succinyldihydrolipoyl]-L-lysyl-[protein] + CoA [RHEA:15213]
  N(6)-[(R)-lipoyl]-L-lysyl-[protein] + 2-oxoglutarate + H(+) = N(6)-[(R)-S(8)-succinyldihydrolipoyl]-L-lysyl-[protein] + CO2 [RHEA:12188]

Sub-pathway: succinate from succinyl-CoA (ligase route)
Step 1 of 1: succinate--CoA ligase (ADP-forming) (EC 6.2.1.5); succinate--CoA ligase (GDP-forming) (EC 6.2.1.4). Genes: sucD (GGG17_07950, A0A6I3ID34), sucC (GGG17_07955, A0A6I3IGZ2)
  succinate + ATP + CoA = succinyl-CoA + ADP + phosphate [RHEA:17661]
  GTP + succinate + CoA = succinyl-CoA + GDP + phosphate [RHEA:22120]

Not placed at a step:
Other members. Genes: GGG17_02905 (A0A6I3IVP3), GGG17_11585 (A0A6I3IVV1)
